FoF1-type ATP synthase in Legionella micdadei ATCC 33218

Genome GCF_000953635.1 (Gammaproteobacteria); 9 of 12 orthologous groups present.

- AtpA, FoF1-type ATP synthase, alpha subunit (COG0056; EC 7.1.2.2): LMI_RS14620 (WP_045100440.1, 517 aa)
- AtpD, FoF1-type ATP synthase, beta subunit (COG0055; EC 7.1.2.2): LMI_RS14610 (WP_045100438.1, 459 aa)
- AtpG, FoF1-type ATP synthase, gamma subunit (COG0224; EC 7.1.2.2): LMI_RS14615 (WP_045100439.1, 288 aa)
- AtpH, FoF1-type ATP synthase, delta subunit (COG0712; EC 7.1.2.2): LMI_RS14625 (WP_045100441.1, 181 aa)
- AtpC, FoF1-type ATP synthase, epsilon subunit (COG0355; EC 7.1.2.2): LMI_RS14605 (WP_045100822.1, 140 aa)
- AtpB, FoF1-type ATP synthase, membrane subunit a (COG0356; EC 7.1.2.2): LMI_RS14640 (WP_074454211.1, 274 aa)
- AtpF, FoF1-type ATP synthase, membrane subunit b or b' (COG0711; EC 7.1.2.2): LMI_RS14630 (WP_045100442.1, 156 aa)
- AtpE, FoF1-type ATP synthase, membrane subunit c/Archaeal/vacuolar-type H+-ATPase, subunit K (COG0636; EC 7.1.2.2): LMI_RS14635 (WP_197540481.1, 85 aa)
- AtpI, FoF1-type ATP synthase accessory protein AtpI (COG3312; EC 7.1.2.2): LMI_RS14645 (WP_231852188.1, 131 aa)
Not found in this genome: AtpZ (COG5336), Atp1 (COG5756), AtpR (COG5757)
